# Biosynthesis of various plant secondary metabolites - Zobellia laminariae
KEGG pathway zla00999
Organism: Zobellia laminariae (Prokaryotes > Bacteria > Bacteroidota > Zobellia)
Derived from the reference map by orthology, which does not show that the pathway is active here.
Only part of this genome's gene assignments is listed here.
Class: Metabolism > Biosynthesis of other secondary metabolites

Reactions
  L-Methionine => S-Adenosyl-L-methionine. Orthophosphate + Diphosphate + S-Adenosyl-L-methionine <=> ATP + L-Methionine + H2O (R00177, EC 2.5.1.6). Catalysed by S-adenosylmethionine synthetase: metK (Q5W13_04180).
  cis-beta-D-Glucosyl-2-hydroxycinnamate => cis-2-Hydroxycinnamate. cis-beta-D-Glucosyl-2-hydroxycinnamate + H2O <=> cis-2-Hydroxycinnamate + D-Glucose (R04998, EC 3.2.1.21). Catalysed by beta-glucosidase: Q5W13_03820.
